FGFR1c ligand binding and activation

Organism: Danio rerio
Source: Reactome R-DRE-190373; GO: fibroblast growth factor receptor signaling pathway (GO:0008543)

Inferred computationally, by protein orthology, from the curated human pathway; names of forms and residue numbers follow that pathway's proteins.

Evidence (PubMed): 16597617

Parent pathway: FGFR1 ligand binding and activation

Steps, following the curated links (steps without a link are placed after those that make their inputs):

Step 1: KAL1 binds HS
HS + Homologues of KAL1 -> KAL1:HS
Location: extracellular region
Where:
  HS = heparan sulfate
  Homologues of KAL1 = any of anos1b, anos1a
  KAL1:HS = complex of HS, Homologues of KAL1
Evidence (PubMed): 19696444, 9730987, 16764984, 15324302, 12627230, 20117945

Step 2: FGFR1c binds to FGF
2 FGFR1c (fgfr1a) [plasma membrane] + 2 FGFR1c-binding FGFs [extracellular region] + HS [extracellular region] -> FGFR1c homodimer bound to FGF [plasma membrane]
Positive regulators: FGF2:TGFBR3:GIPC1 [plasma membrane] | HS [extracellular region] | KAL1:HS [extracellular region]
Inhibitors (-): FGFR1c:KAL1 [plasma membrane]
Where:
  FGFR1c-binding FGFs = any of FGF1 (fgf1a), FGF2(143-288), FGF4, FGF5-1, fgf8a, FGF17-1, Homologues of FGF20, GalNAc-T178-FGF23(25-251)
  Homologues of FGF20 = any of fgf20b, fgf20a
  GalNAc-T178-FGF23(25-251): with O-(N-acetylamino)galactosyl-L-threonine at 178
  FGFR1c homodimer bound to FGF = complex of 2 FGFR1c-binding FGFs, HS, FGFR1c homodimer
  FGFR1c homodimer = complex of 2 FGFR1c (fgfr1a)
  FGF2:TGFBR3:GIPC1 = complex of GIPC1, FGF2:TGFBR3
  FGF2:TGFBR3 = complex of tgfbr3, FGF2(143-288)
  FGFR1c:KAL1 = complex of FGFR1c (fgfr1a), Homologues of KAL1
Evidence (PubMed): 15863029, 1556106, 24216509, 16597617
Leads to: step 3

Step 3: Autocatalytic phosphorylation of FGFR1c
FGFR1c homodimer bound to FGF [plasma membrane] + 16 ATP [cytosol] -> Activated FGFR1c homodimer [plasma membrane] + 16 ADP [cytosol]
Enzyme or catalyst: FGFR1c homodimer bound to FGF [plasma membrane], protein tyrosine kinase activity (EC 2.7.10.2)
Where:
  Activated FGFR1c homodimer = complex of 2 FGFR1c-binding FGFs, 2 p-8Y-FGFR1c (fgfr1a), HS
  p-8Y-FGFR1c (fgfr1a): with O4'-phospho-L-tyrosine at 463, O4'-phospho-L-tyrosine at 583, O4'-phospho-L-tyrosine at 585, O4'-phospho-L-tyrosine at 653, O4'-phospho-L-tyrosine at 654, O4'-phospho-L-tyrosine at 730, O4'-phospho-L-tyrosine at 766, O4'-phospho-L-tyrosine at 776
Evidence (PubMed): 11294897, 8622701, 16507368, 1379698, 9139660
Leads on, in another pathway, to: Activated FGFR1 binds FRS2 (in FRS-mediated FGFR1 signaling); Activated FGFR1 binds FRS3 (in FRS-mediated FGFR1 signaling); Activated FGFR1 binds FLRT1,2,3 (in Downstream signaling of activated FGFR1); Activated FGFR1 binds PLCG1 (in Phospholipase C-mediated cascade: FGFR1)

Genes (14): anos1a, anos1b, fgf17, fgf1a, fgf2, fgf20a, fgf20b, fgf23, fgf4, fgf5, fgf8a, fgfr1a, gipc1, tgfbr3